Fatty acid biosynthesis in Hymenobacter arizonensis

Class: Lipid metabolism. Proteins placed by automatic annotation (unreviewed entries).

Member: beta-ketoacyl-[acyl-carrier-protein] synthase III (EC 2.3.1.180). Genes: fabH (SAMN04515668_0450, A0A1I5TF39), fabH (SAMN04515668_0606, A0A1I5TU06)
  malonyl-[ACP] + acetyl-CoA + H(+) = 3-oxobutanoyl-[ACP] + CO2 + CoA [RHEA:12080]
Member: 3-oxoacyl-[acyl-carrier-protein] reductase (EC 1.1.1.100). Genes: SAMN04515668_1165 (A0A1I5V2D4)
  a (3R)-hydroxyacyl-[ACP] + NADP(+) = a 3-oxoacyl-[ACP] + NADPH + H(+) [RHEA:17397]
Member: beta-ketoacyl-[acyl-carrier-protein] synthase I (EC 2.3.1.41); beta-ketoacyl-[acyl-carrier-protein] synthase II (EC 2.3.1.179). Genes: SAMN04515668_3290 (A0A1I5ZXV6)
  a fatty acyl-[ACP] + malonyl-[ACP] + H(+) = a 3-oxoacyl-[ACP] + holo-[ACP] + CO2 [RHEA:22836]
  (9Z)-hexadecenoyl-[ACP] + malonyl-[ACP] + H(+) = 3-oxo-(11Z)-octadecenoyl-[ACP] + holo-[ACP] + CO2 [RHEA:55040]
Other members. Genes: SAMN04515668_0448 (A0A1I5TEZ0), acpP (SAMN04515668_3289, A0A1I5ZXZ5)
